Organism: Arthrobacter pityocampae. Proteins placed by automatic annotation (unreviewed entries).

Sub-pathway: IMP from hypoxanthine
Step 1 of 1: hypoxanthine phosphoribosyltransferase (EC 2.4.2.8). Genes: hpt (C4K88_12075, A0A2S5IVA6)
  IMP + diphosphate = hypoxanthine + 5-phospho-alpha-D-ribose 1-diphosphate [RHEA:17973]
  GMP + diphosphate = guanine + 5-phospho-alpha-D-ribose 1-diphosphate [RHEA:25424]

Pathway: IMP biosynthesis via salvage pathway (purine metabolism) in Arthrobacter pityocampae.
